A KEGG organism pathway
Organism: Microbacterium foliorum (Prokaryotes > Bacteria > Actinomycetota > Microbacterium)
The steps and any description are KEGG's general ones. This genome's genes are matched to them by orthology.

Reaction sequence 1:
1. beta-D-Glucose 6-phosphate => D-Glucono-1,5-lactone 6-phosphate. beta-D-Glucose 6-phosphate + NADP+ <=> D-Glucono-1,5-lactone 6-phosphate + NADPH + H+ (R02736, EC 1.1.1.363, 1.1.1.49). Catalysed by glucose-6-phosphate 1-dehydrogenase: DXT68_09600, DXT68_12865. Alternatively: beta-D-Glucose 6-phosphate + NAD+ <=> D-Glucono-1,5-lactone 6-phosphate + NADH + H+ (R10907, EC 1.1.1.363). Catalysed by glucose-6-phosphate 1-dehydrogenase: DXT68_09600, DXT68_12865.
2. D-Glucono-1,5-lactone 6-phosphate => 6-Phospho-D-gluconate. D-Glucono-1,5-lactone 6-phosphate + H2O <=> 6-Phospho-D-gluconate (R02035, EC 3.1.1.31). Catalysed by 6-phosphogluconolactonase: pgl (DXT68_09610).
3. 6-Phospho-D-gluconate => D-Ribulose 5-phosphate. 6-Phospho-D-gluconate + NADP+ <=> D-Ribulose 5-phosphate + CO2 + NADPH + H+ (R01528, EC 1.1.1.44). Catalysed by 6-phosphogluconate dehydrogenase: gnd (DXT68_00955), DXT68_11540. Alternatively: 6-Phospho-D-gluconate + NAD+ <=> D-Ribulose 5-phosphate + CO2 + NADH + H+ (R10221, EC 1.1.1.343). Catalysed by 6-phosphogluconate dehydrogenase: gnd, DXT68_11540.
4. D-Ribulose 5-phosphate <=> D-Xylulose 5-phosphate (R01529, EC 5.1.3.1). Catalysed by ribulose-phosphate 3-epimerase: rpe (DXT68_08375).
5. From the product of step 3: D-Ribulose 5-phosphate <=> D-Ribose 5-phosphate. D-Ribose 5-phosphate <=> D-Ribulose 5-phosphate (R01056, EC 5.3.1.6). Catalysed by ribose 5-phosphate isomerase B: DXT68_07900.
6. D-Ribose 5-phosphate + D-Xylulose 5-phosphate <=> Sedoheptulose 7-phosphate + D-Glyceraldehyde 3-phosphate. Sedoheptulose 7-phosphate + D-Glyceraldehyde 3-phosphate <=> D-Ribose 5-phosphate + D-Xylulose 5-phosphate (R01641, EC 2.2.1.1). Catalysed by transketolase: DXT68_09585.
7. Sedoheptulose 7-phosphate + D-Glyceraldehyde 3-phosphate <=> D-Erythrose 4-phosphate + D-Fructose 6-phosphate (R08575, EC 2.2.1.2). Catalysed by transaldolase: tal (DXT68_09590), DXT68_15065.
8. D-Erythrose 4-phosphate + D-Xylulose 5-phosphate <=> D-Fructose 6-phosphate + D-Glyceraldehyde 3-phosphate. D-Fructose 6-phosphate + D-Glyceraldehyde 3-phosphate <=> D-Erythrose 4-phosphate + D-Xylulose 5-phosphate (R01067, EC 2.2.1.1). Catalysed by transketolase: DXT68_09585.
9. D-Fructose 6-phosphate <=> alpha-D-Glucose 6-phosphate. alpha-D-Glucose 6-phosphate <=> D-Fructose 6-phosphate (R13199, EC 5.3.1.9). Catalysed by glucose-6-phosphate isomerase: DXT68_09595, DXT68_11930; glucose-6-phosphate isomerase, archaeal: DXT68_14980.
10. alpha-D-Glucose 6-phosphate <=> beta-D-Glucose 6-phosphate (R02739, EC 5.3.1.9). Catalysed by glucose-6-phosphate isomerase: DXT68_09595, DXT68_11930; glucose-6-phosphate isomerase, archaeal: DXT68_14980.

Reaction sequence 2 (genes listed for only part of it):
1. D-Ribulose 5-phosphate + Formaldehyde <=> D-arabino-Hex-3-ulose 6-phosphate. Reaction R05338. No gene is listed for this step.
2. D-arabino-Hex-3-ulose 6-phosphate <=> D-Fructose 6-phosphate. Reaction R05339. No gene is listed for this step.
3. D-Fructose 6-phosphate => D-Fructose 1,6-bisphosphate. ATP + D-Fructose 6-phosphate <=> ADP + D-Fructose 1,6-bisphosphate (R00756, EC 2.7.1.11). Catalysed by ATP-dependent phosphofructokinase / diphosphate-dependent phosphofructokinase: DXT68_06835.
4. D-Fructose 1,6-bisphosphate <=> D-Glyceraldehyde 3-phosphate. D-Fructose 1,6-bisphosphate <=> Glycerone phosphate + D-Glyceraldehyde 3-phosphate (R01068, EC 4.1.2.13). Catalysed by fructose-bisphosphate aldolase, class II: DXT68_00720, DXT68_05450, DXT68_04490.

Further reactions:
* 2-Dehydro-3-deoxy-6-phospho-D-gluconate <=> D-Glyceraldehyde 3-phosphate + Pyruvate (R05605, EC 4.1.2.14). Catalysed by 2-dehydro-3-deoxyphosphogluconate aldolase / (4S)-4-hydroxy-2-oxoglutarate aldolase: DXT68_00365.
* D-Ribose 5-phosphate <=> 5-Phospho-alpha-D-ribose 1-diphosphate. ATP + D-Ribose 5-phosphate <=> AMP + 5-Phospho-alpha-D-ribose 1-diphosphate (R01049, EC 2.7.6.1). Catalysed by ribose-phosphate pyrophosphokinase: DXT68_11575.
* 2-Dehydro-3-deoxy-D-gluconate => 2-Dehydro-3-deoxy-6-phospho-D-gluconate. ATP + 2-Dehydro-3-deoxy-D-gluconate <=> ADP + 2-Dehydro-3-deoxy-6-phospho-D-gluconate (R01541, EC 2.7.1.45). Catalysed by 2-dehydro-3-deoxygluconokinase: DXT68_00360.
* D-Fructose 6-phosphate <=> D-Fructose 1,6-bisphosphate. Diphosphate + D-Fructose 6-phosphate <=> Orthophosphate + D-Fructose 1,6-bisphosphate (R00764, EC 2.7.1.90). Catalysed by ATP-dependent phosphofructokinase / diphosphate-dependent phosphofructokinase: DXT68_06835.
* D-Fructose 1,6-bisphosphate => D-Fructose 6-phosphate. D-Fructose 1,6-bisphosphate + H2O <=> D-Fructose 6-phosphate + Orthophosphate (R00762, EC 3.1.3.11). Catalysed by fructose-1,6-bisphosphatase II: glpX (DXT68_05455).
* alpha-D-Glucose 6-phosphate <=> beta-D-Fructose 6-phosphate (R02740, EC 5.3.1.9). Catalysed by glucose-6-phosphate isomerase: DXT68_09595, DXT68_11930; glucose-6-phosphate isomerase, archaeal: DXT68_14980.
* D-Gluconic acid => 6-Phospho-D-gluconate. ATP + D-Gluconic acid <=> ADP + 6-Phospho-D-gluconate (R01737, EC 2.7.1.12). Catalysed by gluconokinase: DXT68_04155.
* D-Ribose <=> D-Ribose 5-phosphate. ATP + D-Ribose <=> ADP + D-Ribose 5-phosphate (R01051, EC 2.7.1.15). Catalysed by ribokinase: DXT68_16555, DXT68_15070.
* alpha-D-Ribose 1-phosphate <=> D-Ribose 5-phosphate (R01057, EC 5.4.2.2). Catalysed by phosphoglucomutase: DXT68_14490.
* 2-Deoxy-D-ribose 5-phosphate <=> D-Glyceraldehyde 3-phosphate. 2-Deoxy-D-ribose 5-phosphate <=> D-Glyceraldehyde 3-phosphate + Acetaldehyde (R01066, EC 4.1.2.4). Catalysed by deoxyribose-phosphate aldolase: deoC (DXT68_10175).
* Deoxyribose <=> 2-Deoxy-D-ribose 5-phosphate. 2-Deoxy-D-ribose 5-phosphate + ADP <=> Deoxyribose + ATP (R02750, EC 2.7.1.15). Catalysed by ribokinase: DXT68_16555, DXT68_15070.

This pathway is Pentose phosphate pathway - Microbacterium foliorum.
KEGG pathway mfol00030
Class: Metabolism > Carbohydrate metabolism

Modules complete in this genome:
* Pentose phosphate pathway (Pentose phosphate cycle) (M00004)
* PRPP biosynthesis, ribose-5P => PRPP (M00005)
* Pentose phosphate pathway, oxidative phase, glucose-6P => ribulose-5P (M00006)
* Pentose phosphate pathway, non-oxidative phase, fructose-6P => ribose-5P (M00007)
